Pathway: Base excision repair - Arcobacter cloacae
KEGG pathway aclo03410
Organism: Arcobacter cloacae (Prokaryotes > Bacteria > Campylobacterota > Arcobacter)
Projected from a reference pathway through KEGG orthologs, so not all of it need apply to this organism.
Class: Genetic Information Processing > Replication and repair

Genes
  nth (ACLO_0776): endonuclease III [K10773; EC 3.2.2.-, 4.2.99.18]
  ung (ACLO_2596): uracil-DNA glycosylase, family 1 [K03648; EC 3.2.2.27]
  ACLO_0890: uracil-DNA glycosylase, family 4 [K21929; EC 3.2.2.27]
  xth (ACLO_0917): exodeoxyribonuclease III (exonuclease III) [K01142; EC 3.1.11.2]
  nfo (ACLO_2546): endonuclease IV [K01151; EC 3.1.21.2]
  recJ (ACLO_2563): single-stranded DNA-specific exonuclease [K07462; EC 3.1.-.-]
  ligA (ACLO_1180): DNA ligase, NAD-dependent [K01972; EC 6.5.1.2]
